# Cytoskeleton organisation > actin and tubulin folding > post-CCT Tubulin folding pathway > TFC tubulin folding cofactors

Organism: Oryza sativa ssp. indica
Source: MapMan bin assignment (PLAZA 5.0)

Cytoskeleton organisation > actin and tubulin folding > post-CCT Tubulin folding pathway > TFC tubulin folding cofactors > cofactor (TFC-A) (1):
OsR498G0205006500.01

Cytoskeleton organisation > actin and tubulin folding > post-CCT Tubulin folding pathway > TFC tubulin folding cofactors > cofactor (TFC-B) (1):
- OsR498G0409542000.01

Cytoskeleton organisation > actin and tubulin folding > post-CCT Tubulin folding pathway > TFC tubulin folding cofactors > cofactor (TFC-C) (1):
OsR498G0204111500.01

Cytoskeleton organisation > actin and tubulin folding > post-CCT Tubulin folding pathway > TFC tubulin folding cofactors > cofactor (TFC-D) (1):
OsR498G1019015800.01

Cytoskeleton organisation > actin and tubulin folding > post-CCT Tubulin folding pathway > TFC tubulin folding cofactors > cofactor (TFC-E) (1):
OsR498G0509571100.01

Identifier: 20.3.3.1
Parent bin: Cytoskeleton organisation > actin and tubulin folding > post-CCT Tubulin folding pathway
Child terms with annotated genes: Cytoskeleton organisation > actin and tubulin folding > post-CCT Tubulin folding pathway > TFC tubulin folding cofactors > cofactor (TFC-A) (1); Cytoskeleton organisation > actin and tubulin folding > post-CCT Tubulin folding pathway > TFC tubulin folding cofactors > cofactor (TFC-B) (1); Cytoskeleton organisation > actin and tubulin folding > post-CCT Tubulin folding pathway > TFC tubulin folding cofactors > cofactor (TFC-C) (1); Cytoskeleton organisation > actin and tubulin folding > post-CCT Tubulin folding pathway > TFC tubulin folding cofactors > cofactor (TFC-D) (1); Cytoskeleton organisation > actin and tubulin folding > post-CCT Tubulin folding pathway > TFC tubulin folding cofactors > cofactor (TFC-E) (1)
